1867263.3 (emmamglass/ProbioticsAndWomensHealth): Butanoate metabolism
Organism: Elizabethkingia occulta
4 reactions and 4 genes.
The model file names no subsystems; reactions are grouped by the subsystem or pathway that their identifiers have in BiGG, VMH, KEGG or MetaCyc, so a group may be only a fragment of its pathway.
Gene identifiers with a prefix, such as calo:Cal7507_3911, appear to be sequence matches in KEGG and can belong to other species.

1. butanal dehydrogenase (rxn34627_c), EC 1.2.1.10, 1.2.1.57, 1.2.1.87
   Butanal + NAD + CoA <=> NADH + H+ + Butyryl-CoA  (cytosol)
   Genes: calo:Cal7507_3911

2. Butanoyl-Coa:Phosphate Butanoyltransferase (rxn00871_c), EC 2.3.1.19
   Phosphate + Butyryl-CoA <=> Butanoylphosphate + CoA  (cytosol)
   Genes: cni:Calni_0776

3. (S)-2-Hydroxy-2-Methyl-3-Oxobutanoate Carboxy-Lyase (rxn15383_c), EC 4.1.1.5
   H+ + (2S)-2-hydroxy-2-methyl-3-oxobutanoate => (-)-acetoin + CO2  (cytosol)
   Genes: ego:BBD34_08785

4. RXN-8889 (rxn25216_c), EC 2.8.3.-
   Acetyl-CoA + 4-Hydroxybutanoate <=> Acetate + 4-Hydroxybutyryl-CoA  (cytosol)
   Genes: coz:A3Q34_15230